Organism: Thioalkalivibrio nitratireducens DSM 14787, genome GCF_000321415.2 (Gammaproteobacteria); 2 of 3 orthologous groups of one pathway present.

- SrkA, Homoserine kinase (COG2334; EC 2.7.1.39): TVNIR_RS05145 (WP_015257926.1, 327 aa)
  L-homoserine + ATP = O-phospho-L-homoserine + ADP + H(+)
- ThrC, Threonine synthase (COG0498; EC 4.2.3.1): TVNIR_RS13920 (WP_015259696.1, 380 aa)
  O-phospho-L-homoserine + H2O = L-threonine + phosphate
Not found in this genome: ThrB (COG0083)

Pathway or system: Threonine biosynthesis.
